Threonine biosynthesis in Calditerrivibrio nitroreducens DSM 19672

Genome GCF_000183405.1 (Deferribacterota); 1 of 3 orthologous groups present.

- ThrC, Threonine synthase (COG0498; EC 4.2.3.1): CALNI_RS06205 (WP_013451358.1, 464 aa)
  O-phospho-L-homoserine + H2O = L-threonine + phosphate
Not found in this genome: ThrB (COG0083), SrkA (COG2334)
